Tartrate degradation in Chelatococcus caeni

Class: Carbohydrate acid metabolism. Proteins placed by automatic annotation (unreviewed entries).

Sub-pathway: 2-hydroxy-3-oxosuccinate from L-tartrate
Step 1 of 1: tartrate dehydrogenase (EC 1.1.1.93); D-malate dehydrogenase (decarboxylating) (EC 1.1.1.83); tartrate decarboxylase (EC 4.1.1.73). Genes: GGR16_003363 (A0A840C5Z0)
  tartrate + NAD(+) = 2-hydroxy-3-oxosuccinate + NADH + H(+) [RHEA:18853]
  (2R,3S)-tartrate + NAD(+) = 2-hydroxy-3-oxosuccinate + NADH + H(+) [RHEA:16457]
  (2R,3R)-tartrate + NAD(+) = 2-hydroxy-3-oxosuccinate + NADH + H(+) [RHEA:15209]
  (R)-malate + NAD(+) = pyruvate + CO2 + NADH [RHEA:18365]
  (2R,3R)-tartrate + H(+) = (R)-glycerate + CO2 [RHEA:13317]
